methanogenic archaeon ISO4-H5
=============================

Carbohydrate-active enzymes of this genome, by CAZy family (locus or protein name [GenBank protein]).
Taxonomy ID: 1495144
Lineage: cellular organisms; Archaea; Methanobacteriati; Thermoplasmatota; Thermoplasmata; unclassified Thermoplasmata
GlycosylTransferases (GT) in 10 proteins

GT2 (5): AR505_1763 [AMH95478.1]; AR505_0540 [AMH94261.1]; AR505_1778 [AMH95493.1]; AR505_0561 [AMH94282.1]; AR505_0550 [AMH94271.1]
GT4 (2): AR505_1787 [AMH95502.1]; AR505_1786 [AMH95501.1]
GT8 (2): AR505_0559 [AMH94280.1]; AR505_0557 [AMH94278.1]
GT66 (1): AR505_0061 [AMH93783.1]